# O-Antigen repeat unit biosynthesis - Amycolatopsis japonica
KEGG pathway aja00542
Organism: Amycolatopsis japonica (Prokaryotes > Bacteria > Actinomycetota > Amycolatopsis)
Projected from a reference pathway through KEGG orthologs, so not all of it need apply to this organism.
Class: Metabolism > Glycan biosynthesis and metabolism

O-antigen is a repetitive glycan polymer synthesized as the most variable part in the lipopolysaccharide (LPS) biosynthesis (map00541). Structural diversity of O-antigen repeat units results from genetic diversity as summarized here for completely sequenced Escherichia coli genomes, many of which are for pathogenic strains.

Genes
- wecA (AJAP_06115): Decaprenyl-phosphate N-acetylglucosaminephosphotransferase [K02851; EC 2.7.8.33, 2.7.8.35]
